# DNA replication - Candidatus Planktophila limnetica
KEGG pathway plim03030
Organism: Candidatus Planktophila limnetica (Prokaryotes > Bacteria > Actinomycetota > Planktophila)
Projected from a reference pathway through KEGG orthologs, so not all of it need apply to this organism.
Class: Genetic Information Processing > Replication and repair

A complex network of interacting proteins and enzymes is required for DNA replication. Generally, DNA replication follows a multistep enzymatic pathway. At the DNA replication fork, a DNA helicase (DnaB or MCM complex) precedes the DNA synthetic machinery and unwinds the duplex parental DNA in cooperation with the SSB or RPA. On the leading strand, replication occurs continuously in a 5 to 3 direction, whereas on the lagging strand, DNA replication occurs discontinuously by synthesis and joining of short Okazaki fragments. In prokaryotes, the leading strand replication apparatus consists of a DNA polymerase (pol III core), a sliding clamp (beta), and a clamp loader (gamma delta complex). The DNA primase (DnaG) is needed to form RNA primers. Normally, during replication of the lagging-strand DNA template, an RNA primer is removed either by an RNase H or by the 5 to 3 exonuclease activity of DNA pol I, and the DNA ligase joins the Okazaki fragments. In eukaryotes, three DNA polymerases (alpha, delta, and epsilon) have been identified. DNA primase forms a permanent complex with DNA polymerase alpha. PCNA and RFC function as a clamp and a clamp loader. FEN 1 and RNase H1 remove the RNA from the Okazaki fragments and DNA ligase I joins the DNA.

Genes
* PHILAsVB114_02025: DNA polymerase III subunit epsilon [K02342; EC 2.7.7.7]
* PHILAsVB114_06140: DNA polymerase III subunit epsilon [K02342; EC 2.7.7.7]
* PHILAsVB114_04040: DNA polymerase III subunit alpha [K02337; EC 2.7.7.7]
* PHILAsVB114_00345: DNA polymerase III subunit gamma/tau [K02343; EC 2.7.7.7]
* PHILAsVB114_06670: DNA polymerase III subunit delta' [K02341; EC 2.7.7.7]
* PHILAsVB114_05130: DNA polymerase III subunit delta [K02340; EC 2.7.7.7]
* PHILAsVB114_00015: DNA polymerase III subunit beta [K02338; EC 2.7.7.7]
* PHILAsVB114_06775: replicative DNA helicase [K02314; EC 5.6.2.3]
* PHILAsVB114_05350: DNA primase [K02316; EC 2.7.7.101]
* PHILAsVB114_03660: single-strand DNA-binding protein [K03111]
* PHILAsVB114_06800: single-strand DNA-binding protein [K03111]
* PHILAsVB114_05645: probable phosphoglycerate mutase [K22316; EC 3.1.26.4, 3.1.3.73]
* PHILAsVB114_04305: ribonuclease HII [K03470; EC 3.1.26.4]
* PHILAsVB114_05180: DNA ligase (NAD+) [K01972; EC 6.5.1.2]
